RNA processing > pre-mRNA splicing > spliceosome-associated non-snRNP factor activities > splicing regulatory kinase (PRP4K)
Chara braunii, MapMan bin assignment (PLAZA 5.0)

Identifier: 16.2.6.8
Parent bin: RNA processing > pre-mRNA splicing > spliceosome-associated non-snRNP factor activities

Genes assigned to this bin (1):
- CBR_g38502
